Glycolysis in Psychromicrobium lacuslunae

Class: Carbohydrate degradation. Proteins placed by automatic annotation (unreviewed entries).

Sub-pathway: D-glyceraldehyde 3-phosphate and glycerone phosphate from D-glucose
Step 2 of 4: glucose-6-phosphate isomerase (EC 5.3.1.9). Genes: pgi (UM93_03935, A0A0D4BWM8)
  alpha-D-glucose 6-phosphate = beta-D-fructose 6-phosphate [RHEA:11816]
Step 3 of 4: 6-phosphofructokinase (EC 2.7.1.11). Genes: pfkA (UM93_10005, A0A0D4C034)
  beta-D-fructose 6-phosphate + ATP = beta-D-fructose 1,6-bisphosphate + ADP + H(+) [RHEA:16109]
Step 4 of 4: fructose-bisphosphate aldolase (EC 4.1.2.13). Genes: UM93_15390 (A0A0D4C2B5)
  beta-D-fructose 1,6-bisphosphate = D-glyceraldehyde 3-phosphate + dihydroxyacetone phosphate [RHEA:14729]

Sub-pathway: D-glyceraldehyde 3-phosphate from glycerone phosphate
Step 1 of 1: triose-phosphate isomerase (EC 5.3.1.1). Genes: tpiA (UM93_03905, A0A0D4BWM3)
  D-glyceraldehyde 3-phosphate = dihydroxyacetone phosphate [RHEA:18585]

Sub-pathway: pyruvate from D-glyceraldehyde 3-phosphate
Step 2 of 5: phosphoglycerate kinase (EC 2.7.2.3). Genes: pgk (UM93_03845, A0A0D4BX09)
  (2R)-3-phosphoglycerate + ATP = (2R)-3-phospho-glyceroyl phosphate + ADP [RHEA:14801]
Step 3 of 5: phosphoglycerate mutase (2,3-diphosphoglycerate-dependent) (EC 5.4.2.11); phosphoglycerate mutase (2,3-diphosphoglycerate-independent) (EC 5.4.2.12). Genes: gpmA (UM93_15950, A0A0D4C2L8)
  (2R)-2-phosphoglycerate = (2R)-3-phosphoglycerate [RHEA:15901]
Step 4 of 5: phosphopyruvate hydratase (EC 4.2.1.11). Genes: eno (UM93_00375, A0A0D4BVP8)
  (2R)-2-phosphoglycerate = phosphoenolpyruvate + H2O [RHEA:10164]
Step 5 of 5: pyruvate kinase (EC 2.7.1.40). Genes: UM93_03600 (A0A0D4BWX7)
  pyruvate + ATP = phosphoenolpyruvate + ADP + H(+) [RHEA:18157]
